One subsystem of EMBL GEMs Nonlabens marinus S1 08, a genome-scale metabolic model of Nonlabens marinus S1 08: 3 reactions and 3 genes.
The model file names no subsystems; reactions are grouped by the subsystem or pathway that their identifiers have in BiGG, VMH, KEGG or MetaCyc, so a group may be only a fragment of its pathway.

- FMN + H2O → Phosphate + Riboflavin in the cytosol. ACP1 FMN (EC 3.1.3.2), encoded by WP_041496043.1.
- GTP + 3 H2O → Formate + 2 H+ + Diphosphate + 2 5 Diamino 6 hydroxy 4 5 phosphoribosylamino pyrimidine in the cytosol. GTP cyclohydrolase II, encoded by WP_041497217.1.
- H+ + H2O + 2 5 Diamino 6 hydroxy 4 5 phosphoribosylamino pyrimidine → 5-Amino-6-(5'-phosphoribosylamino)uracil + Ammonium in the cytosol. Diaminohydroxyphosphoribosylaminopyrimidine deaminase, encoded by WP_041496395.1.

Subsystem: Riboflavin metabolism